Organism: Caenimonas sedimenti. Proteins placed by automatic annotation (unreviewed entries).

Sub-pathway: CMP-3-deoxy-D-manno-octulosonate from 3-deoxy-D-manno-octulosonate and CTP
Step 1 of 1: 3-deoxy-manno-octulosonate cytidylyltransferase (EC 2.7.7.38). Genes: kdsB (FN976_16550, A0A562ZNG5)
  3-deoxy-alpha-D-manno-oct-2-ulosonate + CTP = CMP-3-deoxy-beta-D-manno-octulosonate + diphosphate [RHEA:23448]

Pathway: CMP-3-deoxy-D-manno-octulosonate biosynthesis (nucleotide-sugar biosynthesis) in Caenimonas sedimenti.
